# FGF10
Organism: Homo sapiens
Evidence: text mining, prediction, high-throughput screens or automatic expansion of pathway diagrams; not curated as such by hand
Identifier: O15520
Protein name: Fibroblast growth factor 10

Text-mined or predicted regulation:
GATA3 (Trans-acting T-cell-specific transcription factor GATA-3) induces transcription of FGF10 [ExTRI, PAZAR, DoRothEA confidence D; PMID 23220102]
LITAF (Lipopolysaccharide-induced tumor necrosis factor-alpha factor) induces transcription of FGF10 [ExTRI; PMID 12490567]
NKX2-5 (Homeobox protein Nkx-2.5) induces transcription of FGF10 [ExTRI; PMID 23093675]
NR2C2 (Nuclear receptor subfamily 2 group C member 2) induces transcription of FGF10 [ExTRI; PMID 23460641]
SIX1 (Homeobox protein SIX1) induces transcription of FGF10 [GEREDB; PMID 12874121]
SP1 (Transcription factor Sp1) induces transcription of FGF10 [ExTRI, GEREDB; PMID 20861353]
TBX1 (T-box transcription factor TBX1) induces transcription of FGF10 [GEREDB; PMID 15385444]
TBX4 (T-box transcription factor TBX4) induces transcription of FGF10 [ExTRI; PMID 21515253]
Transcription factors without a cited paper, each regulates transcription of FGF10: CTCF, EGR1, ESR1, FOXA1, STAT1, TFAP2C [PAZAR, DoRothEA confidence D]